Fructose and mannose metabolism - Methylorubrum extorquens DM4
KEGG pathway mdi00051
Organism: Methylorubrum extorquens DM4 (Prokaryotes > Bacteria > Alphaproteobacteria > Methylorubrum)
The steps and any description are KEGG's general ones. This genome's genes are matched to them by orthology.
Class: Metabolism > Carbohydrate metabolism

GDP-Man biosynthesis, Fru-6P => GDP-Man (module M01000, complete in this genome):
1. D-Fructose 6-phosphate <=> D-Mannose 6-phosphate. D-Mannose 6-phosphate <=> D-Fructose 6-phosphate (R00772, EC 5.3.1.8). Catalysed by mannose-1-phosphate guanylyltransferase / mannose-6-phosphate isomerase: METDI5129, algA (METDI5850).
2. D-Mannose 6-phosphate <=> D-Mannose 1-phosphate (R01818, EC 5.4.2.8). Catalysed by phosphomannomutase / phosphoglucomutase: METDI5119.
3. D-Mannose 1-phosphate => GDP-mannose. GTP + D-Mannose 1-phosphate <=> Diphosphate + GDP-mannose (R00885, EC 2.7.7.13). Catalysed by mannose-1-phosphate guanylyltransferase / mannose-6-phosphate isomerase: METDI5129, algA.

Further reactions:
- GDP-4-dehydro-6-deoxy-D-mannose => GDP-L-fucose. GDP-L-fucose + NADP+ <=> GDP-4-dehydro-6-deoxy-D-mannose + NADPH + H+ (R05692, EC 1.1.1.271). Catalysed by GDP-L-fucose synthase: fcl (METDI5672).
- D-Fructose => D-Fructose 6-phosphate. ATP + D-Fructose <=> ADP + D-Fructose 6-phosphate (R00760, EC 2.7.1.4). Catalysed by fructokinase: METDI3105.
- D-Fructose 1,6-bisphosphate => D-Fructose 6-phosphate. D-Fructose 1,6-bisphosphate + H2O <=> D-Fructose 6-phosphate + Orthophosphate (R00762, EC 3.1.3.11). Catalysed by fructose-1,6-bisphosphatase I: cbbF (METDI1126); fructose-1,6-bisphosphatase II / sedoheptulose-1,7-bisphosphatase: glpX (METDI2729).
- D-Fructose 1,6-bisphosphate <=> D-Glyceraldehyde 3-phosphate. D-Fructose 1,6-bisphosphate <=> Glycerone phosphate + D-Glyceraldehyde 3-phosphate (R01068, EC 4.1.2.13). Catalysed by fructose-bisphosphate aldolase, class II: cbbA (METDI3150).
- D-Glyceraldehyde 3-phosphate <=> Glycerone phosphate (R01015, EC 5.3.1.1). Catalysed by triosephosphate isomerase (TIM): tpiA (METDI5716).
- D-Fructose 1-phosphate <=> Glycerone phosphate + D-Glyceraldehyde (R02568, EC 4.1.2.13). Catalysed by fructose-bisphosphate aldolase, class II: cbbA.
- D-Mannose => D-Mannose 6-phosphate. Protein N(pi)-phospho-L-histidine + D-Mannose <=> Protein histidine + D-Mannose 6-phosphate (R02630, EC 2.7.1.191). Catalysed by mannose PTS system EIIA component: METDI1822.
- 2,4-Diketo-3-deoxy-L-fuconate => (S)-Lactate. 2,4-Diketo-3-deoxy-L-fuconate + H2O <=> (S)-Lactate + Pyruvate (R10691, EC 3.7.1.26). Catalysed by 2,4-didehydro-3-deoxy-L-rhamnonate hydrolase: hpaG (METDI5002).
- L-Fuculose 1-phosphate => (S)-Lactaldehyde + Glycerone phosphate. L-Fuculose 1-phosphate <=> Glycerone phosphate + (S)-Lactaldehyde (R02262, EC 4.1.2.17). Catalysed by L-fuculose-phosphate aldolase: fucA (METDI5827).

Modules complete in this genome:
- GDP-Man biosynthesis, Fru-6P => GDP-Man (M01000)
